Multi-process regulation > Rop-GTPase regulatory system > RopGEF guanine nucleotide exchange factor activities > exchange factor (DHR2)
Carpinus fangiana, MapMan bin assignment (PLAZA 5.0)

Identifier: 27.4.3.2
Parent bin: Multi-process regulation > Rop-GTPase regulatory system > RopGEF guanine nucleotide exchange factor activities

Genes assigned to this bin (1):
- Cfa019400
